Glycerophospholipid metabolism in Muribaculaceae bacterium sp6 (metagenomic species pangenome msp_0199)
Subsystem of Gut microbiome atlas model msp_0199, a genome-scale metabolic model of Muribaculaceae bacterium sp6 (metagenomic species pangenome msp_0199). It holds 13 reactions.
The model file names no subsystems; reactions are grouped by the subsystem or pathway that their identifiers have in BiGG, VMH, KEGG or MetaCyc, so a group may be only a fragment of its pathway.

1. sn-Glycero-3-phosphocholine glycerophosphohydrolase, EC 3.1.4.2, 3.1.4.46
   H2O + Glycerophosphocholine -> Glycerol-3-phosphate + Choline  (cytosol)

2. sn-Glycerol-3-phosphate:(acceptor) 2-oxidoreductase, EC 1.1.99.5
   FAD + Glycerol-3-phosphate <-> Glycerone-phosphate + FADH2  (cytosol)

3. sn-Glycerol-3-phosphate:NAD+ 2-oxidoreductase, EC 1.1.1.8, 1.1.1.94, 1.1.1.261
   NADH + H+ + Glycerone-phosphate -> NAD + Glycerol-3-phosphate  (cytosol)

4. CTP:sn-glycerol-3-phosphate cytidylyltransferase, EC 2.7.7.39
   CTP + Glycerol-3-phosphate <-> PPi + CDPglycerol  (cytosol)

5. CDPdiacylglycerol:sn-glycerol-3-phosphate 3-phosphatidyltransferase, EC 2.7.8.5
   Glycerol-3-phosphate + CDP-diacylglycerol -> CMP + Phosphatidylglycerophosphate  (cytosol)

6. sn-Glycero-3-phosphoethanolamine glycerophosphohydrolase, EC 3.1.4.2, 3.1.4.46
   H2O + Glycerophosphoethanolamine -> Glycerol-3-phosphate + Aminoethanol  (cytosol)

7. CTP:choline-phosphate cytidylyltransferase, EC 2.7.7.15
   CTP + Phosphocholine <-> PPi + CDPcholine  (cytosol)

8. CTP:ethanolamine-phosphate cytidylyltransferase, EC 2.7.7.14
   CTP + Phosphoethanolamine <-> PPi + CDPethanolamine  (cytosol)

9. CTP:phosphatidate cytidyltransferase, EC 2.7.7.41
   CTP + 1,2-diacyl-sn-glycerol 3-phosphate <-> PPi + CDP-diacylglycerol  (cytosol)

10. rxn06081, EC 2.7.8.-
   CDP-diacylglycerol + Phosphatidylglycerol -> CMP + Cardiolipin  (cytosol)

11. cardiolipin synthase, EC 2.7.8.-
   2 Phosphatidylglycerol <-> Glycerol + Cardiolipin  (cytosol)

12. Phsophatidyl-L-serine carboxy-lyase, EC 4.1.1.65
   H+ + ps_BS -> CO2 + Phosphatidylethanolamine  (cytosol)

13. Phosphatidylethanolamine 1-acylhydrolase, EC 3.1.1.32
   H2O + Phosphatidylethanolamine -> Carboxylic acid + H+ + L-1-Lysophosphatidylethanolamine  (cytosol)